Organism: Petunia axillaris
Source: MapMan bin assignment (PLAZA 5.0)

Genes assigned to this bin (2):
- Peaxi162Scf00003g04837
- Peaxi162Scf00483g00211

MapMan bin: RNA processing > pre-mRNA splicing > U6-associated LSm accessory ribonucleoprotein complex > component LSm6
Identifier: 16.2.3.6
Parent bin: RNA processing > pre-mRNA splicing > U6-associated LSm accessory ribonucleoprotein complex
